Organism: Arabidopsis lyrata

Inferred computationally, by protein orthology, from the curated rice pathway; names of forms and residue numbers follow that pathway's proteins.

Steps, following the curated links (steps without a link are placed after those that make their inputs):

(1) Conversion of arginine to ornithine
H2O + L-Arg → Urea + L-Orn
Location: mitochondrial matrix
Enzyme or catalyst: Homologues of Arginase, arginase activity (EC 3.5.3.1)
Where:
  L-Arg = L-argininium(1+)
  L-Orn = L-ornithinium(1+)
  Homologues of Arginase = any of LOC9310574, LOC9308488
Leads to: step 2

(2) Conversion of ornithine to glutamate g-semialdehyde
L-Orn + 2OG → L-Glu5S + L-Glu
Location: mitochondrial matrix
Enzyme or catalyst: LOC9299496, L-ornithine transaminase activity (EC 2.6.1.13)
Where:
  2OG = 2-oxoglutarate(2-)
  L-Glu5S = L-glutamic 5-semialdehyde zwitterion
  L-Glu = L-glutamate(1-)

(3) Conversion of P5C to L-Pro
1PYR-5COOH + NAD(P)H + H+ → L-Pro + NAD(P)+
Location: cytosol
Enzyme or catalyst: LOC9307702, pyrroline-5-carboxylate reductase activity (EC 1.5.1.2)
Where:
  1PYR-5COOH = (S)-1-pyrroline-5-carboxylate
  L-Pro = L-proline zwitterion

(4) Conversion of P5C to glutamate
1PYR-5COOH + NAD+ → NADH + H+ + L-Glu
Location: mitochondrial matrix
Enzyme or catalyst: fgenesh2_kg.8__2248__AT5G62530.1, L-glutamate gamma-semialdehyde dehydrogenase (NAD+) activity (EC 1.2.1.88)

Members (5): LOC9299496, LOC9307702, LOC9308488, LOC9310574, fgenesh2_kg.8__2248__AT5G62530.1

Pathway: Arginine degradation
Plant Reactome R-ALY-1119289; GO: obsolete L-arginine catabolic process to proline via ornithine (GO:0010121)

Parent pathway: Amino acid biosynthesis